Organism: Oropetium thomaeum
Source: MapMan bin assignment (PLAZA 5.0)

ABC1 family (43):
Ot_Chr2_g17299 Ot_Chr3_g11504 Ot_Chr3_g22944 Ot_Chr3_g11506 Ot_Chr4_g00916 Ot_Chr4_g07603 Ot_Chr6_g26174 Ot_Chr3_g12364 Ot_Chr1_g19374 Ot_Chr1_g18441 Ot_Chr10_g24018 Ot_Chr7_g13250 Ot_Chr1_gn31132 Ot_Chr1_gn31312 Ot_Chr6_gn36856 Ot_Chr6_gn37001 Ot_Chr5_gn36265 Ot_Chr6_g08666 Ot_Chr3_g10090 Ot_Chr1_g11096 Ot_Chr3_g25443 Ot_Chr9_g14444 Ot_Chr3_g07256 Ot_Chr4_g00042 Ot_Chr5_g14103
Ot_Chr6_g01843 Ot_Chr6_g24319 Ot_Chr5_gn36351 Ot_Chr2_g17627 Ot_Chr6_g01726 Ot_Un139_g22810 Ot_Chr1_g11425 Ot_Chr6_gn36824 Ot_Chr3_g10037 Ot_Chr3_gn33731 Ot_Chr3_g11500 Ot_Chr3_gn33827 Ot_Chr3_g13162 Ot_Chr9_g23379 Ot_Chr3_gn34197 Ot_Chr6_gn37145 Ot_Chr4_g01230 Ot_Chr6_g08779

ABC2 family (48):
Ot_Chr10_gn30126, Ot_Chr1_g04262, Ot_Chr1_g09347, Ot_Chr1_g18869, Ot_Chr1_g19997, Ot_Chr1_gn30821, Ot_Chr1_gn31283, Ot_Chr1_gn31598, Ot_Chr2_g06113, Ot_Chr2_g06739, Ot_Chr2_g10677, Ot_Chr2_g10761, Ot_Chr2_g10763, Ot_Chr2_g10765, Ot_Chr2_g17482, Ot_Chr2_g17559, Ot_Chr2_g26208, Ot_Chr2_gn32901, Ot_Chr2_gn33092, Ot_Chr3_g06978, Ot_Chr3_g07285, Ot_Chr3_g12365, Ot_Chr3_g19439, Ot_Chr3_gn33635, Ot_Chr3_gn33646,
Ot_Chr3_gn34303, Ot_Chr4_g00121, Ot_Chr4_g23636, Ot_Chr4_gn35074, Ot_Chr4_gn35081, Ot_Chr4_gn35592, Ot_Chr4_gn35597, Ot_Chr5_g03261, Ot_Chr5_gn35964, Ot_Chr5_gn35992, Ot_Chr5_gn36483, Ot_Chr5_gn36662, Ot_Chr6_g12171, Ot_Chr6_g24348, Ot_Chr7_g24486, Ot_Chr9_g02374, Ot_Chr9_g02377, Ot_Chr9_g14594, Ot_Chr9_g23204, Ot_Chr9_gn39286, Ot_Chr9_gn39289, Ot_Un127_gn40049, Ot_Un1_g16478

MapMan bin: Solute transport > primary active transport > ABC superfamily
Identifier: 24.1.3
Parent bin: Solute transport > primary active transport
Child terms with annotated genes: Solute transport > primary active transport > ABC superfamily > ABC1 family (43); Solute transport > primary active transport > ABC superfamily > ABC2 family (48)
